Organism: Galdieria sulphuraria
Source: MapMan bin assignment (Mercator4 X4, Ensembl Plants 39)

Genes assigned to this bin (1):
- Gasu_31060 (uncharacterized protein)

MapMan bin: Cell cycle > mitosis and meiosis > chromosome segregation > kinetochore proteins > NDC80 outer kinetochore complex > SPC25 component
Identifier: 13.3.3.2.2.3
Parent bin: Cell cycle > mitosis and meiosis > chromosome segregation > kinetochore proteins > NDC80 outer kinetochore complex
